Steroid hormone biosynthesis - Ciconia boyciana (Oriental stork)
KEGG pathway cboy00140
Organism: Ciconia boyciana (Oriental stork) (Eukaryotes > Animals > Birds > other Neoaves)
The steps and any description are KEGG's general ones. This genome's genes are matched to them by orthology.
Only part of this genome's gene assignments is listed here.
Class: Metabolism > Lipid metabolism

[Steroid hormone biosynthesis, cholesterol => pregnenolone => progesterone (module M00107, complete in this genome)]
Step 1: Cholesterol => 20alpha-Hydroxycholesterol. Cholesterol + Oxygen + 2 H+ + 2 Reduced adrenal ferredoxin <=> 20alpha-Hydroxycholesterol + H2O + 2 Oxidized adrenal ferredoxin (R01454, EC 1.14.15.6). Catalysed by cholesterol monooxygenase (side-chain-cleaving): CYP11A1 (140655711).
Step 2: 20alpha-Hydroxycholesterol => 20alpha,22beta-Dihydroxycholesterol. 20alpha-Hydroxycholesterol + Oxygen + 2 Reduced adrenal ferredoxin + 2 H+ <=> 20alpha,22beta-Dihydroxycholesterol + H2O + 2 Oxidized adrenal ferredoxin (R04854, EC 1.14.15.6). Catalysed by cholesterol monooxygenase (side-chain-cleaving): CYP11A1.
Step 3: From the substrate of step 1: Cholesterol => 22(R)-Hydroxycholesterol. Cholesterol + Oxygen + 2 Reduced adrenal ferredoxin + 2 H+ <=> 22(R)-Hydroxycholesterol + H2O + 2 Oxidized adrenal ferredoxin (R02723, EC 1.14.15.6). Catalysed by cholesterol monooxygenase (side-chain-cleaving): CYP11A1.
Step 4: 22(R)-Hydroxycholesterol => 20alpha,22beta-Dihydroxycholesterol. 22(R)-Hydroxycholesterol + Oxygen + 2 Reduced adrenal ferredoxin + 2 H+ <=> 20alpha,22beta-Dihydroxycholesterol + H2O + 2 Oxidized adrenal ferredoxin (R04855, EC 1.14.15.6). Catalysed by cholesterol monooxygenase (side-chain-cleaving): CYP11A1.
Step 5: 20alpha,22beta-Dihydroxycholesterol => Pregnenolone. 20alpha,22beta-Dihydroxycholesterol + Oxygen + 2 Reduced adrenal ferredoxin + 2 H+ <=> 4-Methylpentanal + Pregnenolone + 2 H2O + 2 Oxidized adrenal ferredoxin (R03933, EC 1.14.15.6). Catalysed by cholesterol monooxygenase (side-chain-cleaving): CYP11A1.
Step 6: Pregnenolone <=> Progesterone. Pregnenolone + NAD+ <=> Progesterone + NADH + H+ (R02216, EC 1.1.1.145, 5.3.3.1). Catalysed by 3beta-hydroxy-Delta5-steroid dehydrogenase / steroid Delta-isomerase: 140646711.

[C19/C18-Steroid hormone biosynthesis, pregnenolone => androstenedione => estrone (module M00110, complete in this genome)]
Step 1: Pregnenolone => 17alpha-Hydroxypregnenolone. Pregnenolone + [Reduced NADPH---hemoprotein reductase] + Oxygen <=> 17alpha-Hydroxypregnenolone + [Oxidized NADPH---hemoprotein reductase] + H2O (R03783, EC 1.14.14.19). Catalysed by steroid 17alpha-monooxygenase / 17alpha-hydroxyprogesterone deacetylase: CYP17A1 (140655735).
Step 2: 17alpha-Hydroxypregnenolone => Dehydroepiandrosterone. 17alpha-Hydroxypregnenolone + [Reduced NADPH---hemoprotein reductase] + Oxygen <=> Dehydroepiandrosterone + Acetate + [Oxidized NADPH---hemoprotein reductase] + H2O (R08517, EC 1.14.14.32). Catalysed by steroid 17alpha-monooxygenase / 17alpha-hydroxyprogesterone deacetylase: CYP17A1.
Step 3: Dehydroepiandrosterone => Androstenedione. Dehydroepiandrosterone + NAD+ <=> Androstenedione + NADH + H+ (R01837, EC 1.1.1.145, 5.3.3.1). Catalysed by 3beta-hydroxy-Delta5-steroid dehydrogenase / steroid Delta-isomerase: 140646711.
Step 4: Androstenedione => 19-Hydroxyandrost-4-ene-3,17-dione. Androstenedione + [Reduced NADPH---hemoprotein reductase] + Oxygen <=> 19-Hydroxyandrost-4-ene-3,17-dione + [Oxidized NADPH---hemoprotein reductase] + H2O (R01840, EC 1.14.14.14). Catalysed by aromatase: CYP19A1 (140655716).
Step 5: 19-Hydroxyandrost-4-ene-3,17-dione => 19-Oxoandrost-4-ene-3,17-dione. 19-Hydroxyandrost-4-ene-3,17-dione + [Reduced NADPH---hemoprotein reductase] + Oxygen <=> 19-Oxoandrost-4-ene-3,17-dione + [Oxidized NADPH---hemoprotein reductase] + 2 H2O (R04759, EC 1.14.14.14). Catalysed by aromatase: CYP19A1.
Step 6: 19-Oxoandrost-4-ene-3,17-dione => Estrone. 19-Oxoandrost-4-ene-3,17-dione + Oxygen + [Reduced NADPH---hemoprotein reductase] <=> Estrone + Formate + [Oxidized NADPH---hemoprotein reductase] + H2O (R02351, EC 1.14.14.14). Catalysed by aromatase: CYP19A1.

[C19-Steroid hormone biosynthesis, pregnenolone => testosterone => dihydrotestosterone (module M00976, complete in this genome)]
Step 1: Pregnenolone => 17alpha-Hydroxypregnenolone. Reaction R03783 (CYP17A1), as in step 1 of module M00110.
Step 2: 17alpha-Hydroxypregnenolone => Dehydroepiandrosterone. Reaction R08517 (CYP17A1), as in step 2 of module M00110.
Step 3: Dehydroepiandrosterone => Androstenedione. Reaction R01837 (140646711), as in step 3 of module M00110.
Step 4: Androstenedione <=> Testosterone. Testosterone + NAD+ <=> Androstenedione + NADH + H+ (R01836, EC 1.1.1.239). Catalysed by 17beta-estradiol 17-dehydrogenase / 3alpha(17beta)-hydroxysteroid dehydrogenase (NAD+): HSD17B2 (140656918); 17beta-estradiol 17-dehydrogenase / 3alpha(17beta)-hydroxysteroid dehydrogenase (NAD+) / 3-oxoacyl-[acyl-carrier protein] reductase alpha subunit: HSD17B8 (140644873). Alternatively: Testosterone + NADP+ <=> Androstenedione + NADPH + H+ (R01838, EC 1.1.1.64). Catalysed by testosterone 17beta-dehydrogenase (NADP+): HSD17B3 (140650751).
Step 5: Testosterone => Dihydrotestosterone. Dihydrotestosterone + NADP+ <=> Testosterone + NADPH + H+ (R02497, EC 1.3.1.22). Catalysed by 3-oxo-5-alpha-steroid 4-dehydrogenase 1: SRD5A1 (140647885); 3-oxo-5-alpha-steroid 4-dehydrogenase 2: SRD5A2 (140650149); 3-oxo-5-alpha-steroid 4-dehydrogenase 3 / polyprenol reductase: SRD5A3 (140652451).

[C21-Steroid hormone biosynthesis, progesterone => cortisol/cortisone (module M00109, complete in this genome)]
Step 1: Progesterone => 17alpha-Hydroxyprogesterone. Progesterone + [Reduced NADPH---hemoprotein reductase] + Oxygen <=> 17alpha-Hydroxyprogesterone + [Oxidized NADPH---hemoprotein reductase] + H2O (R02211, EC 1.14.14.19). Catalysed by steroid 17alpha-monooxygenase / 17alpha-hydroxyprogesterone deacetylase: CYP17A1.
Step 2: 17alpha-Hydroxyprogesterone => 11-Deoxycortisol. 17alpha-Hydroxyprogesterone + [Reduced NADPH---hemoprotein reductase] + Oxygen <=> 11-Deoxycortisol + [Oxidized NADPH---hemoprotein reductase] + H2O (R03326, EC 1.14.14.16). Catalysed by steroid 21-monooxygenase: 140644768.
Step 3: 11-Deoxycortisol => Cortisol. 11-Deoxycortisol + 2 Reduced ferredoxin + Oxygen + 2 H+ <=> Cortisol + 2 Oxidized ferredoxin + H2O (R02843, EC 1.14.15.4). Catalysed by steroid 11beta-monooxygenase: SCRT1 (140646799).
Step 4: Cortisol => Cortisone. Cortisol + NAD+ <=> Cortisone + NADH + H+ (R02834, EC 1.1.1.-). Catalysed by corticosteroid 11-beta-dehydrogenase isozyme 2: HSD11B2 (140656891). Alternatively: Cortisol + NADP+ <=> Cortisone + NADPH + H+ (R02836, EC 1.1.1.146). Catalysed by corticosteroid 11-beta-dehydrogenase isozyme 1: 140643123, 140643124, HSD11B1L (140643614).

[C19-Steroid hormone biosynthesis (androgen backdoor pathway), pregnenolone => androsterone => dihydrotestosterone (module M00977, partly present)]
Step 1: Pregnenolone => 17alpha-Hydroxypregnenolone. Reaction R03783 (CYP17A1), as in step 1 of module M00110.
Step 2: 17alpha-Hydroxypregnenolone <=> 17alpha-Hydroxyprogesterone. 17alpha-Hydroxypregnenolone + NAD+ <=> 17alpha-Hydroxyprogesterone + NADH + H+ (R03327, EC 1.1.1.145, 5.3.3.1). Catalysed by 3beta-hydroxy-Delta5-steroid dehydrogenase / steroid Delta-isomerase: 140646711.
Step 3: 17alpha-Hydroxyprogesterone => 5alpha-Pregnan-17alpha-ol-3,20-dione. 5alpha-Pregnan-17alpha-ol-3,20-dione + NADP+ <=> 17alpha-Hydroxyprogesterone + NADPH + H+ (R13215, EC 1.3.1.22). Catalysed by 3-oxo-5-alpha-steroid 4-dehydrogenase 1: SRD5A1.
Step 4: 5alpha-Pregnan-17alpha-ol-3,20-dione => 5alpha-Pregnane-3alpha,17alpha-diol-20-one. Reaction R13216 or R13217.
Step 5: 5alpha-Pregnane-3alpha,17alpha-diol-20-one => Androsterone. 5alpha-Pregnane-3alpha,17alpha-diol-20-one + [Reduced NADPH---hemoprotein reductase] + Oxygen <=> Androsterone + Acetate + [Oxidized NADPH---hemoprotein reductase] + H2O (R13218, EC 1.14.14.32). Catalysed by steroid 17alpha-monooxygenase / 17alpha-hydroxyprogesterone deacetylase: CYP17A1.
Step 6: Androsterone => Androstan-3alpha,17beta-diol. Androsterone + NADPH + H+ <=> Androstan-3alpha,17beta-diol + NADP+ (R13219, EC 1.1.1.64). Catalysed by testosterone 17beta-dehydrogenase (NADP+): HSD17B3.
Step 7: Androstan-3alpha,17beta-diol <=> Dihydrotestosterone. Androstan-3alpha,17beta-diol + NAD+ <=> Dihydrotestosterone + NADH + H+ (R04330, EC 1.1.1.-). Catalysed by 11-cis-retinol dehydrogenase / 3alpha-hydroxysteroid dehydrogenase: RDH5 (140644430).

[C21-Steroid hormone biosynthesis, progesterone => corticosterone/aldosterone (module M00108, partly present)]
Step 1: Progesterone => 11-Deoxycorticosterone. Progesterone + [Reduced NADPH---hemoprotein reductase] + Oxygen <=> 11-Deoxycorticosterone + [Oxidized NADPH---hemoprotein reductase] + H2O (R02213, EC 1.14.14.16). Catalysed by steroid 21-monooxygenase: 140644768.
Step 2: 11-Deoxycorticosterone => Corticosterone. 11-Deoxycorticosterone + 2 Reduced ferredoxin + Oxygen + 2 H+ <=> Corticosterone + 2 Oxidized ferredoxin + H2O (R03851, EC 1.14.15.4). Catalysed by steroid 11beta-monooxygenase: SCRT1.
Step 3: Corticosterone => 18-Hydroxycorticosterone. Reaction R03262.
Step 4: 18-Hydroxycorticosterone => Aldosterone. Reaction R03263.

[Further reactions]
Pregnenolone => 21-Hydroxypregnenolone. Pregnenolone + [Reduced NADPH---hemoprotein reductase] + Oxygen <=> 21-Hydroxypregnenolone + [Oxidized NADPH---hemoprotein reductase] + H2O (R03784, EC 1.14.14.16). Catalysed by steroid 21-monooxygenase: 140644768.
21-Hydroxypregnenolone => 11-Deoxycorticosterone. 21-Hydroxypregnenolone + NAD+ <=> 11-Deoxycorticosterone + NADH + H+ (R04163, EC 1.1.1.145, 5.3.3.1). Catalysed by 3beta-hydroxy-Delta5-steroid dehydrogenase / steroid Delta-isomerase: 140646711.
11-Deoxycorticosterone => 5alpha-Dihydrodeoxycorticosterone. 11-Deoxycorticosterone + NADPH + H+ <=> 5alpha-Dihydrodeoxycorticosterone + NADP+ (R08954, EC 1.3.1.22). Catalysed by 3-oxo-5-alpha-steroid 4-dehydrogenase 1: SRD5A1; 3-oxo-5-alpha-steroid 4-dehydrogenase 2: SRD5A2; 3-oxo-5-alpha-steroid 4-dehydrogenase 3 / polyprenol reductase: SRD5A3.
Pregnenolone => 3beta-Hydroxypregn-5-en-20-one sulfate. Pregnenolone + Sulfate <=> 3beta-Hydroxypregn-5-en-20-one sulfate + H2O (R08942, EC 3.1.6.2). Catalysed by steryl-sulfatase: STS (140646113).
Pregnenolone => 7alpha-Hydroxypregnenolone. Pregnenolone + NADPH + H+ + Oxygen <=> 7alpha-Hydroxypregnenolone + NADP+ + H2O (R08943, EC 1.14.14.29). Catalysed by 25/26-hydroxycholesterol 7alpha-hydroxylase: CYP7B1 (140647612).
Pregnenolone => 3beta-Hydroxypregn-5-en-20-one sulfate. Pregnenolone + 3'-Phosphoadenylyl sulfate <=> 3beta-Hydroxypregn-5-en-20-one sulfate + Adenosine 3',5'-bisphosphate (R08978, EC 2.8.2.2). Catalysed by alcohol sulfotransferase: 140644629, SULT2B1 (140644677).
17alpha-Hydroxypregnenolone => 17alpha,21-Dihydroxypregnenolone. 17alpha-Hydroxypregnenolone + [Reduced NADPH---hemoprotein reductase] + Oxygen <=> 17alpha,21-Dihydroxypregnenolone + [Oxidized NADPH---hemoprotein reductase] + H2O (R04675, EC 1.14.14.16). Catalysed by steroid 21-monooxygenase: 140644768.
17alpha,21-Dihydroxypregnenolone => 11-Deoxycortisol. 11-Deoxycortisol + H+ + NADH <=> 17alpha,21-Dihydroxypregnenolone + NAD+ (R04849, EC 1.1.1.145, 5.3.3.1). Catalysed by 3beta-hydroxy-Delta5-steroid dehydrogenase / steroid Delta-isomerase: 140646711.
17alpha,21-Dihydroxypregnenolone => 11beta,17alpha,21-Trihydroxypregnenolone. 17alpha,21-Dihydroxypregnenolone + 2 Reduced ferredoxin + Oxygen + 2 H+ <=> 11beta,17alpha,21-Trihydroxypregnenolone + 2 Oxidized ferredoxin + H2O (R04850, EC 1.14.15.4). Catalysed by steroid 11beta-monooxygenase: SCRT1.
11beta,17alpha,21-Trihydroxypregnenolone => Cortisol. Cortisol + H+ + NADH <=> 11beta,17alpha,21-Trihydroxypregnenolone + NAD+ (R02840, EC 1.1.1.145, 5.3.3.1). Catalysed by 3beta-hydroxy-Delta5-steroid dehydrogenase / steroid Delta-isomerase: 140646711.
Cortisol => Dihydrocortisol. Dihydrocortisol + NADP+ <=> Cortisol + NADPH + H+ (R02841, EC 1.3.1.3). Catalysed by 3-oxo-5-beta-steroid 4-dehydrogenase: AKR1D1 (140646135).
11beta-Hydroxyandrost-4-ene-3,17-dione => Adrenosterone. 11beta-Hydroxyandrost-4-ene-3,17-dione + NADP+ <=> Adrenosterone + NADPH + H+ (R04758, EC 1.1.1.146). Catalysed by corticosteroid 11-beta-dehydrogenase isozyme 1: 140643123, 140643124, HSD11B1L.
11beta-Hydroxyandrost-4-ene-3,17-dione => 11beta,17beta-Dihydroxy-4-androsten-3-one. 11beta,17beta-Dihydroxy-4-androsten-3-one + NAD+ <=> 11beta-Hydroxyandrost-4-ene-3,17-dione + NADH + H+ (R08945, EC 1.1.1.62). Catalysed by 17beta-estradiol 17-dehydrogenase: HSD17B1 (140662338); 17beta-estradiol 17-dehydrogenase / very-long-chain 3-oxoacyl-CoA reductase: HSD17B12 (140653773); 17beta-estradiol 17-dehydrogenase / 3alpha(17beta)-hydroxysteroid dehydrogenase (NAD+): HSD17B2; 17beta-estradiol 17-dehydrogenase / 3alpha(17beta)-hydroxysteroid dehydrogenase (NAD+) / 3-oxoacyl-[acyl-carrier protein] reductase alpha subunit: HSD17B8; 17beta-estradiol 17-dehydrogenase / 3beta-hydroxysteroid 3-dehydrogenase: HSD17B7 (140653799).
11beta-Hydroxyandrost-4-ene-3,17-dione => 11beta,17beta-Dihydroxy-4-androsten-3-one. 11beta,17beta-Dihydroxy-4-androsten-3-one + NADP+ <=> 11beta-Hydroxyandrost-4-ene-3,17-dione + NADPH + H+ (R08980, EC 1.1.1.62). Catalysed by 17beta-estradiol 17-dehydrogenase: HSD17B1; 17beta-estradiol 17-dehydrogenase / very-long-chain 3-oxoacyl-CoA reductase: HSD17B12; 17beta-estradiol 17-dehydrogenase / 3alpha(17beta)-hydroxysteroid dehydrogenase (NAD+): HSD17B2; 17beta-estradiol 17-dehydrogenase / 3alpha(17beta)-hydroxysteroid dehydrogenase (NAD+) / 3-oxoacyl-[acyl-carrier protein] reductase alpha subunit: HSD17B8; 17beta-estradiol 17-dehydrogenase / 3beta-hydroxysteroid 3-dehydrogenase: HSD17B7.
17alpha-Hydroxyprogesterone => 21-Deoxycortisol. 17alpha-Hydroxyprogesterone + 2 Reduced ferredoxin + Oxygen + 2 H+ <=> 21-Deoxycortisol + 2 Oxidized ferredoxin + H2O (R03329, EC 1.14.15.4). Catalysed by steroid 11beta-monooxygenase: SCRT1.
21-Deoxycortisol => Cortisol. 21-Deoxycortisol + [Reduced NADPH---hemoprotein reductase] + Oxygen <=> Cortisol + [Oxidized NADPH---hemoprotein reductase] + H2O (R02838, EC 1.14.14.16). Catalysed by steroid 21-monooxygenase: 140644768.
21-Deoxycortisol => 11beta-Hydroxyandrost-4-ene-3,17-dione. 21-Deoxycortisol + [Reduced NADPH---hemoprotein reductase] + Oxygen <=> 11beta-Hydroxyandrost-4-ene-3,17-dione + Acetate + [Oxidized NADPH---hemoprotein reductase] + H2O (R13460, EC 1.14.14.32). Catalysed by steroid 17alpha-monooxygenase / 17alpha-hydroxyprogesterone deacetylase: CYP17A1.
17alpha-Hydroxyprogesterone => Androstenedione. 17alpha-Hydroxyprogesterone + [Reduced NADPH---hemoprotein reductase] + Oxygen <=> Androstenedione + Acetate + [Oxidized NADPH---hemoprotein reductase] + H2O (R08518, EC 1.14.14.32). Catalysed by steroid 17alpha-monooxygenase / 17alpha-hydroxyprogesterone deacetylase: CYP17A1.
Androstenedione => 5beta-Androstane-3,17-dione. 5beta-Androstane-3,17-dione + NADP+ <=> H+ + NADPH + Androstenedione (R01835, EC 1.3.1.3). Catalysed by 3-oxo-5-beta-steroid 4-dehydrogenase: AKR1D1.
Etiocholanolone => Etiocholan-3alpha-ol-17-one 3-glucuronide. Etiocholanolone + UDP-glucuronate <=> Etiocholan-3alpha-ol-17-one 3-glucuronide + UDP (R04352, EC 2.4.1.17). Catalysed by glucuronosyltransferase: 140657600, 140657606.
Androstenedione => 11beta-Hydroxyandrost-4-ene-3,17-dione. 2 Reduced adrenal ferredoxin + Androstenedione + Oxygen + 2 H+ <=> 11beta-Hydroxyandrost-4-ene-3,17-dione + 2 Oxidized adrenal ferredoxin + H2O (R02725, EC 1.14.15.4). Catalysed by steroid 11beta-monooxygenase: SCRT1.
Androstenedione => 5alpha-Androstane-3,17-dione. 5alpha-Androstane-3,17-dione + NADP+ <=> Androstenedione + NADPH + H+ (R10242, EC 1.3.1.22). Catalysed by 3-oxo-5-alpha-steroid 4-dehydrogenase 1: SRD5A1; 3-oxo-5-alpha-steroid 4-dehydrogenase 2: SRD5A2; 3-oxo-5-alpha-steroid 4-dehydrogenase 3 / polyprenol reductase: SRD5A3.
5alpha-Androstane-3,17-dione => Androsterone. Androsterone + NAD+ <=> 5alpha-Androstane-3,17-dione + NADH + H+ (R02476, EC 1.1.1.-). Catalysed by 11-cis-retinol dehydrogenase / 3alpha-hydroxysteroid dehydrogenase: RDH5.
Androsterone => Androsterone glucuronide. Androsterone + UDP-glucuronate <=> Androsterone glucuronide + UDP (R02478, EC 2.4.1.17). Catalysed by glucuronosyltransferase: 140657600, 140657606.
5alpha-Androstane-3,17-dione => Dihydrotestosterone. 5alpha-Androstane-3,17-dione + NADPH + H+ <=> Dihydrotestosterone + NADP+ (R13220, EC 1.1.1.64). Catalysed by testosterone 17beta-dehydrogenase (NADP+): HSD17B3.
Cholesterol => Cholesterol sulfate. Cholesterol + Sulfate <=> Cholesterol sulfate + H2O (R08941, EC 3.1.6.2). Catalysed by steryl-sulfatase: STS.
Cholesterol => Cholesterol sulfate. Cholesterol + 3'-Phosphoadenylyl sulfate <=> Cholesterol sulfate + Adenosine 3',5'-bisphosphate (R08977, EC 2.8.2.2). Catalysed by alcohol sulfotransferase: 140644629, SULT2B1.
20alpha-Hydroxycholesterol => 17alpha,20alpha-Dihydroxycholesterol. 20alpha-Hydroxycholesterol + [Reduced NADPH---hemoprotein reductase] + Oxygen <=> 17alpha,20alpha-Dihydroxycholesterol + [Oxidized NADPH---hemoprotein reductase] + H2O (R04853, EC 1.14.14.19). Catalysed by steroid 17alpha-monooxygenase / 17alpha-hydroxyprogesterone deacetylase: CYP17A1.
17alpha,20alpha-Dihydroxycholesterol => 4-Methylpentanal + 17alpha-Hydroxypregnenolone. 17alpha,20alpha-Dihydroxycholesterol + 2 Oxygen + 4 H+ + 4 Reduced adrenal ferredoxin <=> 17alpha-Hydroxypregnenolone + 4-Methylpentanal + 3 H2O + 4 Oxidized adrenal ferredoxin (R04676, EC 1.14.15.6). Catalysed by cholesterol monooxygenase (side-chain-cleaving): CYP11A1.
Progesterone => 5alpha-Pregnane-3,20-dione. 5alpha-Pregnane-3,20-dione + NADP+ <=> Progesterone + NADPH + H+ (R02208, EC 1.3.1.22). Catalysed by 3-oxo-5-alpha-steroid 4-dehydrogenase 1: SRD5A1; 3-oxo-5-alpha-steroid 4-dehydrogenase 2: SRD5A2; 3-oxo-5-alpha-steroid 4-dehydrogenase 3 / polyprenol reductase: SRD5A3.
Allopregnanolone => 5alpha-Pregnane-3alpha,17alpha-diol-20-one. Allopregnanolone + [Reduced NADPH---hemoprotein reductase] + Oxygen <=> 5alpha-Pregnane-3alpha,17alpha-diol-20-one + [Oxidized NADPH---hemoprotein reductase] + H2O (R13213, EC 1.14.14.19). Catalysed by steroid 17alpha-monooxygenase / 17alpha-hydroxyprogesterone deacetylase: CYP17A1.
5alpha-Pregnane-3,20-dione => 5alpha-Pregnan-17alpha-ol-3,20-dione. 5alpha-Pregnane-3,20-dione + [Reduced NADPH---hemoprotein reductase] + Oxygen <=> 5alpha-Pregnan-17alpha-ol-3,20-dione + [Oxidized NADPH---hemoprotein reductase] + H2O (R13212, EC 1.14.14.19). Catalysed by steroid 17alpha-monooxygenase / 17alpha-hydroxyprogesterone deacetylase: CYP17A1.
Progesterone <=> 5beta-Pregnane-3,20-dione. 5beta-Pregnane-3,20-dione + Acceptor <=> Progesterone + Reduced acceptor (R02215, EC 1.3.99.6). Catalysed by 3-oxo-5-beta-steroid 4-dehydrogenase: AKR1D1.
Progesterone => 11beta-Hydroxyprogesterone. Progesterone + 2 Reduced ferredoxin + Oxygen + 2 H+ <=> 11beta-Hydroxyprogesterone + 2 Oxidized ferredoxin + H2O (R02218, EC 1.14.15.4). Catalysed by steroid 11beta-monooxygenase: SCRT1.
11beta-Hydroxyprogesterone => Corticosterone. 11beta-Hydroxyprogesterone + [Reduced NADPH---hemoprotein reductase] + Oxygen <=> Corticosterone + [Oxidized NADPH---hemoprotein reductase] + H2O (R03849, EC 1.14.14.16). Catalysed by steroid 21-monooxygenase: 140644768.
Corticosterone => 11-Dehydrocorticosterone. Corticosterone + NAD+ <=> 11-Dehydrocorticosterone + NADH + H+ (R03847, EC 1.1.1.-). Catalysed by corticosteroid 11-beta-dehydrogenase isozyme 2: HSD11B2.
Corticosterone => 11-Dehydrocorticosterone. Corticosterone + NADP+ <=> 11-Dehydrocorticosterone + NADPH + H+ (R03848, EC 1.1.1.146). Catalysed by corticosteroid 11-beta-dehydrogenase isozyme 1: 140643123, 140643124, HSD11B1L.
11beta-Hydroxyprogesterone => 21-Deoxycortisol. 21-Deoxycortisol + [Oxidized NADPH---hemoprotein reductase] + H2O <=> 11beta-Hydroxyprogesterone + [Reduced NADPH---hemoprotein reductase] + Oxygen (R04852, EC 1.14.14.19). Catalysed by steroid 17alpha-monooxygenase / 17alpha-hydroxyprogesterone deacetylase: CYP17A1.
Progesterone => 5beta-Pregnane-3,20-dione. Progesterone + NADPH + H+ <=> 5beta-Pregnane-3,20-dione + NADP+ (R02219, EC 1.3.1.3). Catalysed by 3-oxo-5-beta-steroid 4-dehydrogenase: AKR1D1.
Dehydroepiandrosterone => Dehydroepiandrosterone sulfate. 3'-Phosphoadenylyl sulfate + Dehydroepiandrosterone <=> Adenosine 3',5'-bisphosphate + Dehydroepiandrosterone sulfate (R03405, EC 2.8.2.2). Catalysed by alcohol sulfotransferase: 140644629, SULT2B1.
Dehydroepiandrosterone sulfate => Dehydroepiandrosterone. Dehydroepiandrosterone sulfate + H2O <=> Dehydroepiandrosterone + Sulfate (R03404, EC 3.1.6.2). Catalysed by steryl-sulfatase: STS.
Androstenediol => Testosterone. Testosterone + H+ + NADH <=> Androstenediol + NAD+ (R02499, EC 1.1.1.145, 5.3.3.1). Catalysed by 3beta-hydroxy-Delta5-steroid dehydrogenase / steroid Delta-isomerase: 140646711.
Testosterone => 5beta-Dihydrotestosterone. 5beta-Dihydrotestosterone + NADP+ <=> Testosterone + NADPH + H+ (R02498, EC 1.3.1.3). Catalysed by 3-oxo-5-beta-steroid 4-dehydrogenase: AKR1D1.
Testosterone => 19-Hydroxytestosterone. Testosterone + [Reduced NADPH---hemoprotein reductase] + Oxygen <=> 19-Hydroxytestosterone + [Oxidized NADPH---hemoprotein reductase] + H2O (R02501, EC 1.14.14.14). Catalysed by aromatase: CYP19A1.
19-Hydroxytestosterone => 19-Oxotestosterone. 19-Hydroxytestosterone + [Reduced NADPH---hemoprotein reductase] + Oxygen <=> 19-Oxotestosterone + [Oxidized NADPH---hemoprotein reductase] + 2 H2O (R04761, EC 1.14.14.14). Catalysed by aromatase: CYP19A1.
19-Oxotestosterone => Estradiol-17beta. 19-Oxotestosterone + Oxygen + [Reduced NADPH---hemoprotein reductase] <=> Estradiol-17beta + Formate + [Oxidized NADPH---hemoprotein reductase] + H2O (R03087, EC 1.14.14.14). Catalysed by aromatase: CYP19A1.
Estradiol-17beta <=> Estrone. Estradiol-17beta + NAD+ <=> Estrone + NADH + H+ (R02352, EC 1.1.1.62). Catalysed by 17beta-estradiol 17-dehydrogenase: HSD17B1; 17beta-estradiol 17-dehydrogenase / very-long-chain 3-oxoacyl-CoA reductase: HSD17B12; 17beta-estradiol 17-dehydrogenase / 3alpha(17beta)-hydroxysteroid dehydrogenase (NAD+): HSD17B2; 17beta-estradiol 17-dehydrogenase / 3alpha(17beta)-hydroxysteroid dehydrogenase (NAD+) / 3-oxoacyl-[acyl-carrier protein] reductase alpha subunit: HSD17B8; 17beta-estradiol 17-dehydrogenase / 3beta-hydroxysteroid 3-dehydrogenase: HSD17B7.
2-Hydroxyestrone => 2-Methoxyestrone. 2-Hydroxyestrone + S-Adenosyl-L-methionine <=> 2-Methoxyestrone + S-Adenosyl-L-homocysteine (R04762, EC 2.1.1.6). Catalysed by catechol O-methyltransferase: TOMT (140650801), COMT (140659731).
2-Methoxyestrone => 2-Methoxyestrone 3-glucuronide. 2-Methoxyestrone + UDP-glucuronate <=> 2-Methoxyestrone 3-glucuronide + UDP (R04353, EC 2.4.1.17). Catalysed by glucuronosyltransferase: 140657600, 140657606.
Estrone => Estrone glucuronide. Estrone + UDP-glucuronate <=> Estrone glucuronide + UDP (R02358, EC 2.4.1.17). Catalysed by glucuronosyltransferase: 140657600, 140657606.
Estradiol-17beta <=> Estrone. Estradiol-17beta + NADP+ <=> Estrone + NADPH + H+ (R02353, EC 1.1.1.62). Catalysed by 17beta-estradiol 17-dehydrogenase: HSD17B1; 17beta-estradiol 17-dehydrogenase / very-long-chain 3-oxoacyl-CoA reductase: HSD17B12; 17beta-estradiol 17-dehydrogenase / 3alpha(17beta)-hydroxysteroid dehydrogenase (NAD+): HSD17B2; 17beta-estradiol 17-dehydrogenase / 3alpha(17beta)-hydroxysteroid dehydrogenase (NAD+) / 3-oxoacyl-[acyl-carrier protein] reductase alpha subunit: HSD17B8; 17beta-estradiol 17-dehydrogenase / 3beta-hydroxysteroid 3-dehydrogenase: HSD17B7.
Estradiol-17beta => 2-Hydroxyestradiol. Estradiol-17beta + H+ + Oxygen + NADH <=> 2-Hydroxyestradiol + NAD+ + H2O (R03088, EC 1.14.14.1). Catalysed by cytochrome P450 family 1 subfamily B1: CYP1B1 (140650155).
2-Hydroxyestradiol => 2-Methoxy-17beta-estradiol. 2-Hydroxyestradiol + S-Adenosyl-L-methionine <=> 2-Methoxy-17beta-estradiol + S-Adenosyl-L-homocysteine (R04764, EC 2.1.1.6). Catalysed by catechol O-methyltransferase: TOMT, COMT.
2-Methoxy-17beta-estradiol => 2-Methoxy-estradiol-17beta 3-glucuronide. 2-Methoxy-17beta-estradiol + UDP-glucuronate <=> 2-Methoxy-estradiol-17beta 3-glucuronide + UDP (R04354, EC 2.4.1.17). Catalysed by glucuronosyltransferase: 140657600, 140657606.
Estriol <=> 16alpha-Hydroxyestrone. Estriol + NAD+ <=> 16alpha-Hydroxyestrone + NADH + H+ (R04681, EC 1.1.1.62). Catalysed by 17beta-estradiol 17-dehydrogenase: HSD17B1; 17beta-estradiol 17-dehydrogenase / very-long-chain 3-oxoacyl-CoA reductase: HSD17B12; 17beta-estradiol 17-dehydrogenase / 3alpha(17beta)-hydroxysteroid dehydrogenase (NAD+): HSD17B2; 17beta-estradiol 17-dehydrogenase / 3alpha(17beta)-hydroxysteroid dehydrogenase (NAD+) / 3-oxoacyl-[acyl-carrier protein] reductase alpha subunit: HSD17B8; 17beta-estradiol 17-dehydrogenase / 3beta-hydroxysteroid 3-dehydrogenase: HSD17B7.
Estriol <=> 16alpha-Hydroxyestrone. Estriol + NADP+ <=> 16alpha-Hydroxyestrone + NADPH + H+ (R04682, EC 1.1.1.62). Catalysed by 17beta-estradiol 17-dehydrogenase: HSD17B1; 17beta-estradiol 17-dehydrogenase / very-long-chain 3-oxoacyl-CoA reductase: HSD17B12; 17beta-estradiol 17-dehydrogenase / 3alpha(17beta)-hydroxysteroid dehydrogenase (NAD+): HSD17B2; 17beta-estradiol 17-dehydrogenase / 3alpha(17beta)-hydroxysteroid dehydrogenase (NAD+) / 3-oxoacyl-[acyl-carrier protein] reductase alpha subunit: HSD17B8; 17beta-estradiol 17-dehydrogenase / 3beta-hydroxysteroid 3-dehydrogenase: HSD17B7.
Estriol => 16-Glucuronide-estriol. UDP-glucuronate + Estriol <=> UDP + 16-Glucuronide-estriol (R04683, EC 2.4.1.17). Catalysed by glucuronosyltransferase: 140657600, 140657606.
Estradiol-17beta => 2-Hydroxyestradiol. Estradiol-17beta + H+ + Oxygen + NADPH <=> 2-Hydroxyestradiol + NADP+ + H2O (R03090, EC 1.14.14.1). Catalysed by cytochrome P450 family 1 subfamily B1: CYP1B1.
Estradiol-17beta => Estradiol-17beta 3-glucuronide. Estradiol-17beta + UDP-glucuronate <=> Estradiol-17beta 3-glucuronide + UDP (R03091, EC 2.4.1.17). Catalysed by glucuronosyltransferase: 140657600, 140657606.
Testosterone => Testosterone glucuronide. Testosterone + UDP-glucuronate <=> Testosterone glucuronide + UDP (R02502, EC 2.4.1.17). Catalysed by glucuronosyltransferase: 140657600, 140657606.
16alpha-Hydroxydehydroepiandrosterone => 16alpha-Hydroxyandrost-4-ene-3,17-dione. 16alpha-Hydroxyandrost-4-ene-3,17-dione + H+ + NADH <=> 16alpha-Hydroxydehydroepiandrosterone + NAD+ (R04678, EC 1.1.1.145, 5.3.3.1). Catalysed by 3beta-hydroxy-Delta5-steroid dehydrogenase / steroid Delta-isomerase: 140646711.
Dehydroepiandrosterone => 7alpha-Hydroxydehydroepiandrosterone. Dehydroepiandrosterone + Oxygen + [Reduced NADPH---hemoprotein reductase] <=> 7alpha-Hydroxydehydroepiandrosterone + [Oxidized NADPH---hemoprotein reductase] + H2O (R08961, EC 1.14.14.23). Catalysed by cholesterol 7alpha-monooxygenase: CYP7A1 (140646909).
Aldosterone => 11beta,21-Dihydroxy-3,20-oxo-5beta-pregnan-18-al. 11beta,21-Dihydroxy-3,20-oxo-5beta-pregnan-18-al + NADP+ <=> Aldosterone + NADPH + H+ (R03713, EC 1.3.1.3). Catalysed by 3-oxo-5-beta-steroid 4-dehydrogenase: AKR1D1.
Cortisone => 17alpha,21-Dihydroxy-5beta-pregnane-3,11,20-trione. 17alpha,21-Dihydroxy-5beta-pregnane-3,11,20-trione + NADP+ <=> Cortisone + NADPH + H+ (R02893, EC 1.3.1.3). Catalysed by 3-oxo-5-beta-steroid 4-dehydrogenase: AKR1D1.
Tetrahydrocorticosterone => 3alpha,21-Dihydroxy-5beta-pregnane-11,20-dione. Tetrahydrocorticosterone + NADP+ <=> 3alpha,21-Dihydroxy-5beta-pregnane-11,20-dione + NADPH + H+ (R04840, EC 1.1.1.146). Catalysed by corticosteroid 11-beta-dehydrogenase isozyme 1: 140643123, 140643124, HSD11B1L.

[Other genes on the map]
DHRS11 (140660932): 17beta-estradiol 17-dehydrogenase / 3beta-hydroxysteroid 3-dehydrogenase [K22970; EC 1.1.1.62, 1.1.1.270]

[Modules complete in this genome]
Steroid hormone biosynthesis, cholesterol => pregnenolone => progesterone (M00107)
C21-Steroid hormone biosynthesis, progesterone => cortisol/cortisone (M00109)
C19/C18-Steroid hormone biosynthesis, pregnenolone => androstenedione => estrone (M00110)
C19-Steroid hormone biosynthesis, pregnenolone => testosterone => dihydrotestosterone (M00976)
